# Vesicle trafficking > target membrane tethering > GARP/EARP (Golgi-/Endosome-Associated-Retrograde-Protein) complexes

Organism: Cyanidioschyzon merolae
Source: MapMan bin assignment (Mercator4 X4, Ensembl Plants 39)

Vesicle trafficking > target membrane tethering > GARP/EARP (Golgi-/Endosome-Associated-Retrograde-Protein) complexes > VPS53/HIT1 component (1):
- CYME_CMR200C (similar to Golgi associated retrograde protein complex component VPS53)

Vesicle trafficking > target membrane tethering > GARP/EARP (Golgi-/Endosome-Associated-Retrograde-Protein) complexes > VPS54 GARP-specific component (1):
CYME_CMF155C

Identifier: 22.7.1
Parent bin: Vesicle trafficking > target membrane tethering
Child terms with annotated genes: Vesicle trafficking > target membrane tethering > GARP/EARP (Golgi-/Endosome-Associated-Retrograde-Protein) complexes > VPS53/HIT1 component (1); Vesicle trafficking > target membrane tethering > GARP/EARP (Golgi-/Endosome-Associated-Retrograde-Protein) complexes > VPS54 GARP-specific component (1)
